L-fucose degradation in Eubacterium coprostanoligenes

Class: Carbohydrate degradation. Proteins placed by automatic annotation (unreviewed entries).

Sub-pathway: L-lactaldehyde and glycerone phosphate from L-fucose
Step 1 of 3: L-fucose isomerase (EC 5.3.1.25). Genes: fucI (SAMN02745114_01218, A0A1T4MC90)
  L-fucose = L-fuculose [RHEA:17233]
